# Spon2
Organism: Mus musculus (translated from human by orthology)
Evidence: text mining, prediction, high-throughput screens or automatic expansion of pathway diagrams; not curated as such by hand
Identifier: Q8BMS2
Protein name: Spondin-2

Text-mined or predicted regulation:
- Transcription factors without a cited paper, each regulates transcription of Spon2: Bhlhe22, Maf [ARACNe-GTEx, ReMap, DoRothEA confidence C]; Cebpa, Ctcf, Egr1, Ets1, Hnf4a, Mitf, Tfap2c, Vdr [PAZAR, DoRothEA confidence D]; E2f6, Gabpa, Gtf2b, Hey1, Jund, Max, Setdb1, Thap1, Yy1, Zbtb7a [ENCODE-distal]; Foxp2 [ReMap, DoRothEA confidence D]; Spi1 [ENCODE-distal, PAZAR, DoRothEA confidence D]